Organism: Secundilactobacillus collinoides. Proteins placed by automatic annotation (unreviewed entries).

Sub-pathway: CoA from (R)-pantothenate
Step 1 of 5: pantothenate kinase (EC 2.7.1.33). Genes: coaA (TY91_09050, A0A166GQE6)
  (R)-pantothenate + ATP = (R)-4'-phosphopantothenate + ADP + H(+) [RHEA:16373]
Step 3 of 5: phosphopantothenoylcysteine decarboxylase (EC 4.1.1.36); phosphopantothenate--cysteine ligase (CTP) (EC 6.3.2.5). Genes: coaBC (TY91_08170, A0A161XU27)
  N-[(R)-4-phosphopantothenoyl]-L-cysteine + H(+) = (R)-4'-phosphopantetheine + CO2 [RHEA:16793]
  (R)-4'-phosphopantothenate + L-cysteine + CTP = N-[(R)-4-phosphopantothenoyl]-L-cysteine + CMP + diphosphate + H(+) [RHEA:19397]
Step 4 of 5: pantetheine-phosphate adenylyltransferase (EC 2.7.7.3). Genes: coaD (TY91_10870, A0A166GHZ3)
  (R)-4'-phosphopantetheine + ATP + H(+) = 3'-dephospho-CoA + diphosphate [RHEA:19801]

Pathway: coenzyme A biosynthesis (cofactor biosynthesis) in Secundilactobacillus collinoides.
